Organism: Arabidopsis thaliana
Source: MapMan bin assignment (MapMan store resource 532)

Genes assigned to this bin (1):
- AT1G77680 (Ribonuclease II/R family protein)

MapMan bin: RNA processing > RNA homeostasis > mRNA deadenylation-dependent decay > exoribonuclease (SOV)
Identifier: 16.4.3.7
Parent bin: RNA processing > RNA homeostasis > mRNA deadenylation-dependent decay
